# Plant reproduction > fertilization > gamete membrane fusogen (HAP2)

Organism: Chenopodium quinoa
Source: MapMan bin assignment (MapMan store resource 546)

Genes assigned to this bin (4):
aur62037708-ra, aur62000197-ra, aur62006548-ra, aur62000200-ra

Identifier: 28.3.2
Parent bin: Plant reproduction > fertilization
